Agmatine biosynthesis in Tatumella ptyseos ATCC 33301

Class: Amine and polyamine biosynthesis. Proteins placed by automatic annotation (unreviewed entries).

Sub-pathway: agmatine from L-arginine
Step 1 of 1: arginine decarboxylase (EC 4.1.1.19). Genes: speA (GTPT_3260, A0A085J9I5)
  L-arginine + H(+) = agmatine + CO2 [RHEA:17641]
